Pathway: Other types of O-glycan biosynthesis - Tetraodon nigroviridis (spotted green pufferfish)
KEGG pathway tng00514
Organism: Tetraodon nigroviridis (spotted green pufferfish) (Eukaryotes > Animals > Fishes > other Teleostei)
Genes are placed on KEGG's reference pathway by orthology. The organism may not use every step.
Only part of this genome's gene assignments is listed here.
Class: Metabolism > Glycan biosynthesis and metabolism

## Reactions
UDP-alpha-D-galactose + Procollagen 5-hydroxy-L-lysine <=> UDP + 5-(D-Galactosyloxy)-L-lysine-procollagen (R03380, EC 2.4.1.50). Catalysed by collagen beta-1,O-galactosyltransferase: GSTEN00012647G001, GSTEN00024727G001, GSTEN00026331G001, GSTEN00034364G001; lysyl hydroxylase/galactosyltransferase/glucosyltransferase: GSTEN00003803G001.
UDP-glucose + 5-(D-Galactosyloxy)-L-lysine-procollagen <=> UDP + 1,2-D-Glucosyl-5-D-(galactosyloxy)-L-lysine-procollagen (R04491, EC 2.4.1.66). Catalysed by lysyl hydroxylase/galactosyltransferase/glucosyltransferase: GSTEN00003803G001.
UDP-N-acetyl-D-galactosamine + [Protein]-L-serine <=> UDP + Tn antigen (R05907, EC 2.4.1.41). Catalysed by polypeptide N-acetylgalactosaminyltransferase: GSTEN00004825G001, GSTEN00011758G001, GSTEN00014605G001, GSTEN00014611G001, GSTEN00016744G001, GSTEN00017778G001, GSTEN00019925G001, GSTEN00025313G001, GSTEN00028123G001, GSTEN00030548G001, GSTEN00030560G001, GSTEN00030592G001, GSTEN00031049G001, GSTEN00031523G001, GSTEN00031524G001, GSTEN00032812G001, GSTEN00032948G001, GSTEN00034043G001, GSTEN00035171G001.
UDP-D-galactose + Tn antigen <=> UDP + Thomsen-Friedenreich antigen (R05908, EC 2.4.1.122). Catalysed by glycoprotein-N-acetylgalactosamine 3-beta-galactosyltransferase: GSTEN00028097G001, GSTEN00033696G001.
Dolichyl phosphate D-mannose + [Protein]-L-serine <=> Dolichyl phosphate + G13027 (R07620, EC 2.4.1.109). Catalysed by dolichyl-phosphate-mannose-protein mannosyltransferase: GSTEN00003403G001.
UDP-D-xylose + G13051 <=> UDP + G03532 (R09290, EC 2.4.2.42). Catalysed by UDP-D-xylose:beta-D-glucoside alpha-1,3-D-xylosyltransferase: GSTEN00014125G001, GSTEN00029697G001, GSTEN00034264G001.
GDP-L-fucose + [Protein]-L-serine <=> GDP + G13052 (R09295, EC 2.4.1.221). Catalysed by peptide-O-fucosyltransferase: GSTEN00004557G001.
UDP-N-acetyl-D-glucosamine + G13052 <=> UDP + G13053 (R09296, EC 2.4.1.222). Catalysed by fringe: GSTEN00005496G001, GSTEN00006372G001, GSTEN00015727G001, GSTEN00034798G001.
CMP-N-acetylneuraminate + G13054 <=> CMP + G05914 (R09297, EC 2.4.3.6). Catalysed by N-acetyllactosaminide alpha-2,3-sialyltransferase (sialyltransferase 6): GSTEN00013406G001.
CMP-N-acetylneuraminate + G13054 <=> CMP + G10982 (R09298, EC 2.4.3.1). Catalysed by beta-galactoside alpha-2,6-sialyltransferase (sialyltransferase 1): GSTEN00014664G001; beta-galactoside alpha-2,6-sialyltransferase (sialyltransferase 2): GSTEN00025958G001.
UDP-D-galactose + G13053 <=> UDP + G13054 (R09299, EC 2.4.1.-). Catalysed by beta-1,4-galactosyltransferase 1: GSTEN00007296G001, GSTEN00010496G001, GSTEN00012074G001; beta-1,4-galactosyltransferase 2: GSTEN00026511G001; beta-1,4-galactosyltransferase 3: GSTEN00006674G001, GSTEN00007669G001.
UDP-N-acetyl-D-glucosamine + [Protein]-L-serine <=> UDP + G12573 (R09304, EC 2.4.1.255). Catalysed by protein O-GlcNAc transferase: GSTEN00017067G001; EGF domain-specific O-GlcNAc transferase: GSTEN00021000G001.
UDP-D-glucose + [Protein]-L-serine <=> UDP + G13051 (R09315, EC 2.4.1.376). Catalysed by EGF-domain serine glucosyl/xylosyltransferase: GSTEN00019585G001.
UDP-D-xylose + G03532 <=> UDP + G10913 (R12637, EC 2.4.2.62). Catalysed by xylosyl alpha-1,3-xylosyltransferase: GSTEN00019852G001, GSTEN00019874G001, GSTEN00024527G001.

## Other genes on the map
GSTEN00017073G001: unnamed protein product [K11257; EC 2.4.1.221]
